Isopentenyl diphosphate biosynthesis via DXP pathway in Lichenibacterium minor

Class: Isoprenoid biosynthesis. Proteins placed by automatic annotation (unreviewed entries).

Sub-pathway: isopentenyl diphosphate from 1-deoxy-D-xylulose 5-phosphate
Step 1 of 6: 1-deoxy-D-xylulose-5-phosphate reductoisomerase (EC 1.1.1.267). Genes: dxr (D3273_05475, A0A4Q2U869)
  2-C-methyl-D-erythritol 4-phosphate + NADP(+) = 1-deoxy-D-xylulose 5-phosphate + NADPH + H(+) [RHEA:13717]
Step 3 of 6: 4-(cytidine 5'-diphospho)-2-C-methyl-D-erythritol kinase (EC 2.7.1.148). Genes: ispE (D3273_09985, A0A4Q2UAX7)
  4-CDP-2-C-methyl-D-erythritol + ATP = 4-CDP-2-C-methyl-D-erythritol 2-phosphate + ADP + H(+) [RHEA:18437]
Step 4 of 6: 2-C-methyl-D-erythritol 2,4-cyclodiphosphate synthase (EC 4.6.1.12); 2-C-methyl-D-erythritol 4-phosphate cytidylyltransferase (EC 2.7.7.60). Genes: ispDF (D3273_11580, A0A4Q2U618)
  4-CDP-2-C-methyl-D-erythritol 2-phosphate = 2-C-methyl-D-erythritol 2,4-cyclic diphosphate + CMP [RHEA:23864]
  2-C-methyl-D-erythritol 4-phosphate + CTP + H(+) = 4-CDP-2-C-methyl-D-erythritol + diphosphate [RHEA:13429]
Step 5 of 6: (E)-4-hydroxy-3-methylbut-2-enyl-diphosphate synthase (flavodoxin) (EC 1.17.7.3). Genes: ispG (D3273_09200, A0A4Q2U6F0)
  (2E)-4-hydroxy-3-methylbut-2-enyl diphosphate + oxidized [flavodoxin] + H2O + 2 H(+) = 2-C-methyl-D-erythritol 2,4-cyclic diphosphate + reduced [flavodoxin] [RHEA:43604]
Step 6 of 6: 4-hydroxy-3-methylbut-2-enyl diphosphate reductase (EC 1.17.7.4). Genes: ispH (D3273_00530, A0A4Q2UHC8)
  isopentenyl diphosphate + 2 oxidized [2Fe-2S]-[ferredoxin] + H2O = (2E)-4-hydroxy-3-methylbut-2-enyl diphosphate + 2 reduced [2Fe-2S]-[ferredoxin] + 2 H(+) [RHEA:24488]
  dimethylallyl diphosphate + 2 oxidized [2Fe-2S]-[ferredoxin] + H2O = (2E)-4-hydroxy-3-methylbut-2-enyl diphosphate + 2 reduced [2Fe-2S]-[ferredoxin] + 2 H(+) [RHEA:24825]
Step 6 of 6: 4-hydroxy-3-methylbut-2-enyl diphosphate reductase (EC 1.17.7.4). Genes: ispH (D3273_07685, A0A4V1RUW8)
  dimethylallyl diphosphate + 2 oxidized [2Fe-2S]-[ferredoxin] + H2O = (2E)-4-hydroxy-3-methylbut-2-enyl diphosphate + 2 reduced [2Fe-2S]-[ferredoxin] + 2 H(+) [RHEA:24825]
  isopentenyl diphosphate + 2 oxidized [2Fe-2S]-[ferredoxin] + H2O = (2E)-4-hydroxy-3-methylbut-2-enyl diphosphate + 2 reduced [2Fe-2S]-[ferredoxin] + 2 H(+) [RHEA:24488]
